# Protein biosynthesis > ribosome biogenesis > small ribosomal subunit (SSU) > SSU processome > pre-40S ribosomal subunit nuclear assembly > assembly factor (RRP5)

Organism: Carpinus fangiana
Source: MapMan bin assignment (PLAZA 5.0)

Genes assigned to this bin (2):
- Cfa023914
- Cfa020115

Identifier: 17.1.3.2.1.9
Parent bin: Protein biosynthesis > ribosome biogenesis > small ribosomal subunit (SSU) > SSU processome > pre-40S ribosomal subunit nuclear assembly
